Organism: Snuella sedimenti. Proteins placed by automatic annotation (unreviewed entries).

Sub-pathway: thiamine phosphate from 4-amino-2-methyl-5-diphosphomethylpyrimidine and 4-methyl-5-(2-phosphoethyl)-thiazole
Step 1 of 1: thiamine phosphate synthase (EC 2.5.1.3). Genes: thiE (JF259_08735, A0A8J7LNN6)
  2-(2-carboxy-4-methylthiazol-5-yl)ethyl phosphate + 4-amino-2-methyl-5-(diphosphooxymethyl)pyrimidine + 2 H(+) = thiamine phosphate + CO2 + diphosphate [RHEA:47848]
  4-methyl-5-(2-phosphooxyethyl)-thiazole + 4-amino-2-methyl-5-(diphosphooxymethyl)pyrimidine + H(+) = thiamine phosphate + diphosphate [RHEA:22328]
  2-[(2R,5Z)-2-carboxy-4-methylthiazol-5(2H)-ylidene]ethyl phosphate + 4-amino-2-methyl-5-(diphosphooxymethyl)pyrimidine + 2 H(+) = thiamine phosphate + CO2 + diphosphate [RHEA:47844]

Sub-pathway: thiamine diphosphate from thiamine phosphate
Step 1 of 1: thiamine-phosphate kinase (EC 2.7.4.16). Genes: thiL (JF259_05805, A0A8J7J3B7)
  thiamine phosphate + ATP = thiamine diphosphate + ADP [RHEA:15913]

Not placed at a step:
Member: phosphomethylpyrimidine synthase (EC 4.1.99.17). Genes: thiC (JF259_08720, A0A8J7IW71)
  5-amino-1-(5-phospho-beta-D-ribosyl)imidazole + S-adenosyl-L-methionine = 4-amino-2-methyl-5-(phosphooxymethyl)pyrimidine + CO + 5'-deoxyadenosine + formate + L-methionine + 3 H(+) [RHEA:24840]
Member: thiazole synthase (EC 2.8.1.10). Genes: thiG (JF259_08740, A0A8J7J3A1)
  [ThiS sulfur-carrier protein]-C-terminal-Gly-aminoethanethioate + 2-iminoacetate + 1-deoxy-D-xylulose 5-phosphate = [ThiS sulfur-carrier protein]-C-terminal Gly-Gly + 2-[(2R,5Z)-2-carboxy-4-methylthiazol-5(2H)-ylidene]ethyl phosphate + 2 H2O + H(+) [RHEA:26297]

Pathway: thiamine diphosphate biosynthesis (cofactor biosynthesis) in Snuella sedimenti.
